# Renin secretion - Loxodonta africana (African savanna elephant)
KEGG pathway lav04924
Organism: Loxodonta africana (African savanna elephant) (Eukaryotes > Animals > Mammals > Proboscidea)
Projected from a reference pathway through KEGG orthologs, so not all of it need apply to this organism.
Class: Organismal Systems > Endocrine system

The aspartyl-protease renin is the key regulator of the renin-angiotensin-aldosterone system, which is critically involved in extracellular fluid volume and blood pressure homeostasis of the body. Renin is synthesized, stored in, and released into circulation by the juxtaglomerular (JG) cells of the kidney. Secretion of renin from JG cells at the organ level is controlled by the four main mechanisms: the sympathetic nervous system, the local JG apparatus baroreflex, the macula densa mechanism, and several hormones acting locally within the JG apparatus. Renin secretion at the level of renal JG cells appears to be controlled mainly by classic second messengers, namely cAMP, cGMP, and free cytosolic calcium concentration. While cAMP generally stimulates renin release and the intracellular calcium concentration suppresses the exocytosis of renin, the effects of cGMP in the regulation of the renin system are more complex as it both may stimulate or inhibit renin release.

## Interactions and regulation (reference wiring, genes placed by orthology)
  L-Adrenaline activates ADRB1/ADRB2/ADRB3.
  ADRB1/ADRB2/ADRB3 activates 100655206 [GNAS]/100669226 [GNAS].
  100655206 [GNAS]/100669226 [GNAS] activates ADCY5/ADCY6.
  ADCY5/ADCY6 activates 3',5'-Cyclic AMP.
  3',5'-Cyclic AMP activates PRKACB/PRKACA.
  PRKACB/PRKACA activates CREB1 and KCNMA1.
  CREB1 induces expression of REN.
  L-Noradrenaline activates ADRB1/ADRB2/ADRB3.
  Prostaglandin E2 activates PTGER2/PTGER4.
  PTGER2/PTGER4 activates 100655206 [GNAS]/100669226 [GNAS].
  Adenosine activates ADORA1.
  ADORA1 activates GNAI1/GNAI3/GNAI2.
  GNAI1/GNAI3/GNAI2 inhibits ADCY5/ADCY6.
  ADCYAP1 activates ADCYAP1R1.
  ADCYAP1R1 activates 100655206 [GNAS]/100669226 [GNAS].
  AQP1 indirectly activates PTGER2/PTGER4.
  Calcium cation inhibits ADCY5/ADCY6.
  EDN1/EDN2/EDN3 activates EDNRA.
  EDNRA activates GNAQ.
  EDNRA inhibits KCNJ2.
  GNAQ activates PLCB3 group (PLCB3, PLCB2, PLCB4, PLCB1).
  PLCB3 group activates D-myo-Inositol 1,4,5-trisphosphate.
  D-myo-Inositol 1,4,5-trisphosphate activates ITPR1/ITPR2/ITPR3.
  AGTR1 activates Angiotensin II.
  AGTR1 activates GNAQ.
  Calcium cation activates PDE1A/PDE1C/PDE1B and CALM3 group (CALM3, CALML3, CALM1, CALM2, CALML4, 100658208 [CALM]).
  CALM3 group activates PPP3CA group (PPP3CA, PPP3CC, PPP3CB, PPP3R2, PPP3R1).
  Nitric oxide activates GUCY1A2 group (GUCY1A2, GUCY1A1, GUCY1B1, 100676051 [GUCY1B]).
  GUCY1A2 group activates 3',5'-Cyclic GMP.
  3',5'-Cyclic GMP inhibits PDE3A/PDE3B.
  NPPA activates NPR1.
  NPR1 activates 3',5'-Cyclic GMP.

## Genes
  100661555: LOW QUALITY PROTEIN: angiotensin-converting enzyme-like protein Ace3 [K01283; EC 3.4.15.1]
  100667696: angiotensin-converting enzyme isoform X1 [K01283; EC 3.4.15.1]
  CTSB (100663899): cathepsin B [K01363; EC 3.4.22.1]
  REN (100653930): renin [K01380; EC 3.4.23.15]
  CALM3 (100657612): calmodulin [K02183]
  100658208: calmodulin [K02183]
  CALML3 (100658962): calmodulin-like protein 3 [K02183]
  CALM1 (100663507): calmodulin-1 [K02183]
  CALM2 (100664679): calmodulin-2 [K02183]
  CALML4 (100669885): calmodulin-like protein 4 isoform X1 [K02183]
  ADRB1 (100654973): LOW QUALITY PROTEIN: beta-1 adrenergic receptor [K04141]
  ADRB2 (100664615): beta-2 adrenergic receptor [K04142]
  ADRB3 (100674524): beta-3 adrenergic receptor [K04143]
  AGTR1 (100659079): type-1 angiotensin II receptor [K04166]
  EDNRA (100654723): endothelin-1 receptor [K04197]
  PTGER2 (100675931): LOW QUALITY PROTEIN: prostaglandin E2 receptor EP2 subtype [K04259]
  PTGER4 (100658841): prostaglandin E2 receptor EP4 subtype [K04261]
  ADORA1 (100676506): adenosine receptor A1 isoform X1 [K04265]
  PRKACB (100656966): cAMP-dependent protein kinase catalytic subunit beta isoform X1 [K04345; EC 2.7.11.11]
  PRKACA (100674245): cAMP-dependent protein kinase catalytic subunit alpha [K04345; EC 2.7.11.11]
  PPP3CA (100661626): serine/threonine-protein phosphatase 2B catalytic subunit alpha isoform [K04348; EC 3.1.3.16]
  PPP3CC (100664832): serine/threonine-protein phosphatase 2B catalytic subunit gamma isoform isoform X1 [K04348; EC 3.1.3.16]
  PPP3CB (100677352): serine/threonine-protein phosphatase 2B catalytic subunit beta isoform isoform X1 [K04348; EC 3.1.3.16]
  ADCYAP1R1 (100677150): pituitary adenylate cyclase-activating polypeptide type I receptor isoform X2 [K04587]
  GNAI1 (100666344): guanine nucleotide-binding protein G(i) subunit alpha-1 [K04630]
  GNAI3 (100667957): LOW QUALITY PROTEIN: guanine nucleotide-binding protein G(k) subunit alpha [K04630]
  GNAI2 (100670234): guanine nucleotide-binding protein G(i) subunit alpha-2 [K04630]
  100655206: guanine nucleotide-binding protein G(s) subunit alpha isoform X1 [K04632]
  100669226: neuroendocrine secretory protein 55-like [K04632]
  GNAQ (100656672): guanine nucleotide-binding protein G(q) subunit alpha isoform X1 [K04634]
  CACNA1D (100659992): LOW QUALITY PROTEIN: voltage-dependent L-type calcium channel subunit alpha-1D [K04851]
  CACNA1F (100674649): LOW QUALITY PROTEIN: voltage-dependent L-type calcium channel subunit alpha-1F [K04853]
  CACNA1S (100673089): LOW QUALITY PROTEIN: voltage-dependent L-type calcium channel subunit alpha-1S [K04857]
  KCNMA1 (100656201): calcium-activated potassium channel subunit alpha-1 isoform X6 [K04936]
  ITPR1 (100665028): LOW QUALITY PROTEIN: inositol 1,4,5-trisphosphate receptor type 1 [K04958]
  ITPR2 (100667845): inositol 1,4,5-trisphosphate receptor type 2 [K04959]
  ITPR3 (100659666): LOW QUALITY PROTEIN: inositol 1,4,5-trisphosphate receptor type 3 [K04960]
  KCNJ2 (100661939): inward rectifier potassium channel 2 [K04996]
  CLCA1 (100665607): calcium-activated chloride channel regulator 1 [K05027]
  100653563: calcium-activated chloride channel regulator 2 [K05028]
  100665037: calcium-activated chloride channel regulator 3/4 [K05030]
  CLCA4 (100665321): calcium-activated chloride channel regulator 3/4 [K05030]
  EDN3 (100656346): endothelin-3 [K05227]
  ADCYAP1 (100662363): pituitary adenylate cyclase-activating polypeptide [K05262]
  PLCB3 (100663829): 1-phosphatidylinositol 4,5-bisphosphate phosphodiesterase beta-3 isoform X1 [K05858; EC 3.1.4.11]
  PLCB2 (100668575): LOW QUALITY PROTEIN: 1-phosphatidylinositol 4,5-bisphosphate phosphodiesterase beta-2 [K05858; EC 3.1.4.11]
  PLCB4 (100670617): 1-phosphatidylinositol 4,5-bisphosphate phosphodiesterase beta-4 isoform X3 [K05858; EC 3.1.4.11]
  PLCB1 (100672435): LOW QUALITY PROTEIN: 1-phosphatidylinositol 4,5-bisphosphate phosphodiesterase beta-1 [K05858; EC 3.1.4.11]
  CREB1 (100675162): cyclic AMP-responsive element-binding protein 1 isoform X1 [K05870]
  PPP3R2 (100668807): calcineurin subunit B type 2 [K06268]
  PPP3R1 (111751572): calcineurin subunit B type 1 [K06268]
  ADCY5 (100670244): LOW QUALITY PROTEIN: adenylate cyclase type 5 [K08045; EC 4.6.1.1]
  ADCY6 (100653532): adenylate cyclase type 6 isoform X1 [K08046; EC 4.6.1.1]
  AGT (100670141): LOW QUALITY PROTEIN: angiotensinogen [K09821]
  AQP1 (100655817): aquaporin-1 [K09864]
  GUCY1A2 (100662779): guanylate cyclase soluble subunit alpha-2 [K12318; EC 4.6.1.2]
  GUCY1A1 (100663946): guanylate cyclase soluble subunit alpha-3 isoform X1 [K12318; EC 4.6.1.2]
  GUCY1B1 (100665374): guanylate cyclase soluble subunit beta-1 isoform X1 [K12319; EC 4.6.1.2]
  100676051: guanylate cyclase soluble subunit beta [K12319; EC 4.6.1.2]
  NPR1 (100671961): atrial natriuretic peptide receptor 1 [K12323; EC 4.6.1.2]
  NPPA (100660875): natriuretic peptides A [K12334]
  PDE3B (100660871): LOW QUALITY PROTEIN: cGMP-inhibited 3',5'-cyclic phosphodiesterase B [K13296; EC 3.1.4.17]
  PDE1A (100674025): calcium/calmodulin-dependent 3',5'-cyclic nucleotide phosphodiesterase 1A isoform X1 [K13755; EC 3.1.4.17]
  PDE1C (100674033): calcium/calmodulin-dependent 3',5'-cyclic nucleotide phosphodiesterase 1C isoform X1 [K13755; EC 3.1.4.17]
  PDE1B (100677239): calcium/calmodulin-dependent 3',5'-cyclic nucleotide phosphodiesterase 1B isoform X2 [K13755; EC 3.1.4.17]
  ORAI1 (100669326): calcium release-activated calcium channel protein 1 [K16056]
  EDN1 (100672459): endothelin-1 isoform X1 [K16366]
  EDN2 (100673977): endothelin-2 [K16367]
  PDE3A (100656270): cGMP-inhibited 3',5'-cyclic phosphodiesterase A [K19021; EC 3.1.4.17]
  PRKG2 (100657163): cGMP-dependent protein kinase 2 [K19477; EC 2.7.11.12]
